Organism: Asparagus officinalis
Source: MapMan bin assignment (PLAZA 5.0)

Genes assigned to this bin (6):
evm.TU.AsparagusV1_07.175.V1.1, evm.TU.AsparagusV1_07.3815.V1.1, evm.TU.AsparagusV1_08.2735.V1.1, evm.TU.AsparagusV1_02.132.V1.1, evm.TU.AsparagusV1_08.3527.V1.1, evm.TU.AsparagusV1_05.336.V1.1

MapMan bin: Cell cycle organisation > DNA replication > telomere replication > telomeric dsDNA-binding protein
Identifier: 13.2.5.3
Parent bin: Cell cycle organisation > DNA replication > telomere replication
